Pathway: Ubiquinone and other terpenoid-quinone biosynthesis - Gaopeijia maritima
KEGG pathway gmt00130
Organism: Gaopeijia maritima (Prokaryotes > Bacteria > Gemmatimonadota > Gaopeijia)
Derived from the reference map by orthology, which does not show that the pathway is active here.
Only part of this genome's gene assignments is listed here.
Class: Metabolism > Metabolism of cofactors and vitamins

Reactions:
Chorismate <=> Isochorismate (R01717, EC 5.4.4.2). Catalysed by menaquinone-specific isochorismate synthase: V3331_10000.
Isochorismate => 2-Succinyl-5-enolpyruvyl-6-hydroxy-3-cyclohexene-1-carboxylate. Isochorismate + 2-Oxoglutarate <=> 2-Succinyl-5-enolpyruvyl-6-hydroxy-3-cyclohexene-1-carboxylate + CO2 (R08165, EC 2.2.1.9). Catalysed by 2-succinyl-5-enolpyruvyl-6-hydroxy-3-cyclohexene-1-carboxylate synthase: menD (V3331_09995).
2-Succinyl-5-enolpyruvyl-6-hydroxy-3-cyclohexene-1-carboxylate => (1R,6R)-6-Hydroxy-2-succinylcyclohexa-2,4-diene-1-carboxylate. 2-Succinyl-5-enolpyruvyl-6-hydroxy-3-cyclohexene-1-carboxylate <=> (1R,6R)-6-Hydroxy-2-succinylcyclohexa-2,4-diene-1-carboxylate + Pyruvate (R08166, EC 4.2.99.20). Catalysed by 2-succinyl-6-hydroxy-2,4-cyclohexadiene-1-carboxylate synthase: menH (V3331_11405).
(1R,6R)-6-Hydroxy-2-succinylcyclohexa-2,4-diene-1-carboxylate => 2-Succinylbenzoate. 2-Succinylbenzoate + H2O <=> (1R,6R)-6-Hydroxy-2-succinylcyclohexa-2,4-diene-1-carboxylate (R04031, EC 4.2.1.113). Catalysed by o-succinylbenzoate synthase: menC (V3331_13605).
Phylloquinone => Phylloquinol. Phylloquinone + NADH + H+ <=> Phylloquinol + NAD+ (R03816, EC 1.6.5.2). Catalysed by NAD(P)H dehydrogenase (quinone): wrbA (V3331_05200).
Menaquinone => Menaquinol. Menaquinone + H+ + NADH <=> Menaquinol + NAD+ (R02964, EC 1.6.5.2). Catalysed by NAD(P)H dehydrogenase (quinone): wrbA.
